A/V-type ATP synthase in Caproicibacterium amylolyticum LBM18003

Genome GCF_014467055.1 (Clostridia); 7 of 8 orthologous groups present.

- NtpA, Archaeal/vacuolar-type H+-ATPase catalytic subunit A/Vma1 (COG1155; EC 7.1.2.2): H6X83_RS09180 (WP_212506192.1, 585 aa)
  ATP + H2O + 4 H(+)(in) = ADP + phosphate + 5 H(+)(out)
- NtpB, Archaeal/vacuolar-type H+-ATPase subunit B/Vma2 (COG1156; EC 7.1.2.2): H6X83_RS09185 (WP_212506193.1, 477 aa)
  ATP + H2O + 4 H(+)(in) = ADP + phosphate + 5 H(+)(out)
- NtpI, Archaeal/vacuolar-type H+-ATPase subunit I/STV1 (COG1269; EC 7.1.2.2): H6X83_RS09160 (WP_212506188.1, 653 aa)
  ATP + H2O + 4 H(+)(in) = ADP + phosphate + 5 H(+)(out)
- NtpE, Archaeal/vacuolar-type H+-ATPase subunit E/Vma4 (COG1390; EC 7.1.2.2): H6X83_RS09175 (WP_212506191.1, 205 aa)
  ATP + H2O + 4 H(+)(in) = ADP + phosphate + 5 H(+)(out)
- NtpD, Archaeal/vacuolar-type H+-ATPase subunit D/Vma8 (COG1394; EC 7.1.2.2): H6X83_RS09190 (WP_212506194.1, 219 aa)
  ATP + H2O + 4 H(+)(in) = ADP + phosphate + 5 H(+)(out)
- NtpF, Archaeal/vacuolar-type H+-ATPase subunit F/Vma7 (COG1436; EC 7.1.2.2): H6X83_RS09170 (WP_212506190.1, 102 aa)
  ATP + H2O + 4 H(+)(in) = ADP + phosphate + 5 H(+)(out)
- NtpC, Archaeal/vacuolar-type H+-ATPase subunit C/Vma6 (COG1527; EC 7.1.2.2): H6X83_RS09155 (WP_212506187.1, 344 aa)
  ATP + H2O + 4 H(+)(in) = ADP + phosphate + 5 H(+)(out)
Not found in this genome: NtpH (COG2811)
